Peptidoglycan biosynthesis - Isoptericola halotolerans
KEGG pathway iha00550
Organism: Isoptericola halotolerans (Prokaryotes > Bacteria > Actinomycetota > Isoptericola)
Genes are placed on KEGG's reference pathway by orthology. The organism may not use every step.
Only part of this genome's gene assignments is listed here.
Class: Metabolism > Glycan biosynthesis and metabolism

[Reactions]
UDP-N-acetyl-alpha-D-glucosamine => UDP-N-acetyl-3-(1-carboxyvinyl)-D-glucosamine. Phosphoenolpyruvate + UDP-N-acetyl-alpha-D-glucosamine <=> UDP-N-acetyl-3-(1-carboxyvinyl)-D-glucosamine + Orthophosphate (R00660, EC 2.5.1.7). Catalysed by UDP-N-acetylglucosamine 1-carboxyvinyltransferase: murA (UQW22_12050).
UDP-N-acetylmuramoyl-L-alanine => UDP-N-acetylmuramoyl-L-alanyl-D-glutamate. ATP + UDP-N-acetylmuramoyl-L-alanine + D-Glutamate <=> ADP + Orthophosphate + UDP-N-acetylmuramoyl-L-alanyl-D-glutamate (R02783, EC 6.3.2.9). Catalysed by UDP-N-acetylmuramoylalanine--D-glutamate ligase: murD (UQW22_16390).
UDP-N-acetylmuramoyl-L-alanyl-gamma-D-glutamyl-L-lysine + D-Alanyl-D-alanine => UDPMurNAc(oyl-L-Ala-D-gamma-Glu-L-Lys-D-Ala-D-Ala). ATP + UDP-N-acetylmuramoyl-L-alanyl-gamma-D-glutamyl-L-lysine + D-Alanyl-D-alanine <=> ADP + Orthophosphate + UDPMurNAc(oyl-L-Ala-D-gamma-Glu-L-Lys-D-Ala-D-Ala) (R04573, EC 6.3.2.10). Catalysed by UDP-N-acetylmuramoyl-tripeptide--D-alanyl-D-alanine ligase: murF (UQW22_16400).
UDPMurNAc(oyl-L-Ala-D-gamma-Glu-L-Lys-D-Ala-D-Ala) + di-trans,poly-cis-Undecaprenyl phosphate => MurAc(oyl-L-Ala-D-gamma-Glu-L-Lys-D-Ala-D-Ala)-diphospho-undecaprenol. UDPMurNAc(oyl-L-Ala-D-gamma-Glu-L-Lys-D-Ala-D-Ala) + di-trans,poly-cis-Undecaprenyl phosphate <=> UMP + MurAc(oyl-L-Ala-D-gamma-Glu-L-Lys-D-Ala-D-Ala)-diphospho-undecaprenol (R05629, EC 2.7.8.13). Catalysed by phospho-N-acetylmuramoyl-pentapeptide-transferase: mraY (UQW22_16395).
MurAc(oyl-L-Ala-D-gamma-Glu-L-Lys-D-Ala-D-Ala)-diphospho-undecaprenol => Undecaprenyl-diphospho-N-acetylmuramoyl-(N-acetylglucosamine)-L-alanyl-gamma-D-glutamyl-L-lysyl-D-alanyl-D-alanine. MurAc(oyl-L-Ala-D-gamma-Glu-L-Lys-D-Ala-D-Ala)-diphospho-undecaprenol + UDP-N-acetyl-alpha-D-glucosamine <=> Undecaprenyl-diphospho-N-acetylmuramoyl-(N-acetylglucosamine)-L-alanyl-gamma-D-glutamyl-L-lysyl-D-alanyl-D-alanine + UDP (R05662, EC 2.4.1.227). Catalysed by UDP-N-acetylglucosamine--N-acetylmuramyl-(pentapeptide) pyrophosphoryl-undecaprenol N-acetylglucosamine transferase: murG (UQW22_16380).
UDP-N-acetylmuramoyl-L-alanyl-D-glutamate => UDP-N-acetylmuramoyl-L-alanyl-gamma-D-glutamyl-meso-2,6-diaminopimelate. ATP + UDP-N-acetylmuramoyl-L-alanyl-D-glutamate + meso-2,6-Diaminoheptanedioate <=> ADP + Orthophosphate + UDP-N-acetylmuramoyl-L-alanyl-gamma-D-glutamyl-meso-2,6-diaminopimelate (R02788, EC 6.3.2.13). Catalysed by UDP-N-acetylmuramoyl-L-alanyl-D-glutamate--2,6-diaminopimelate ligase: UQW22_16405.
UDP-N-acetylmuramoyl-L-alanyl-gamma-D-glutamyl-meso-2,6-diaminopimelate + D-Alanyl-D-alanine => UDP-N-acetylmuramoyl-L-alanyl-D-glutamyl-6-carboxy-L-lysyl-D-alanyl-D-alanine. ATP + UDP-N-acetylmuramoyl-L-alanyl-gamma-D-glutamyl-meso-2,6-diaminopimelate + D-Alanyl-D-alanine <=> ADP + Orthophosphate + UDP-N-acetylmuramoyl-L-alanyl-D-glutamyl-6-carboxy-L-lysyl-D-alanyl-D-alanine (R04617, EC 6.3.2.10). Catalysed by UDP-N-acetylmuramoyl-tripeptide--D-alanyl-D-alanine ligase: murF.
UDP-N-acetylmuramoyl-L-alanyl-D-glutamyl-6-carboxy-L-lysyl-D-alanyl-D-alanine + di-trans,poly-cis-Undecaprenyl phosphate => Undecaprenyl-diphospho-N-acetylmuramoyl-L-alanyl-D-glutamyl-meso-2,6-diaminopimeloyl-D-alanyl-D-alanine. UDP-N-acetylmuramoyl-L-alanyl-D-glutamyl-6-carboxy-L-lysyl-D-alanyl-D-alanine + di-trans,poly-cis-Undecaprenyl phosphate <=> UMP + Undecaprenyl-diphospho-N-acetylmuramoyl-L-alanyl-D-glutamyl-meso-2,6-diaminopimeloyl-D-alanyl-D-alanine (R05630, EC 2.7.8.13). Catalysed by phospho-N-acetylmuramoyl-pentapeptide-transferase: mraY.
Undecaprenyl-diphospho-N-acetylmuramoyl-L-alanyl-D-glutamyl-meso-2,6-diaminopimeloyl-D-alanyl-D-alanine => Undecaprenyl-diphospho-N-acetylmuramoyl-(N-acetylglucosamine)-L-alanyl-D-glutamyl-meso-2,6-diaminopimeloyl-D-alanyl-D-alanine. Undecaprenyl-diphospho-N-acetylmuramoyl-L-alanyl-D-glutamyl-meso-2,6-diaminopimeloyl-D-alanyl-D-alanine + UDP-N-acetyl-alpha-D-glucosamine <=> Undecaprenyl-diphospho-N-acetylmuramoyl-(N-acetylglucosamine)-L-alanyl-D-glutamyl-meso-2,6-diaminopimeloyl-D-alanyl-D-alanine + UDP (R05032, EC 2.4.1.227). Catalysed by UDP-N-acetylglucosamine--N-acetylmuramyl-(pentapeptide) pyrophosphoryl-undecaprenol N-acetylglucosamine transferase: murG.

[Other genes on the map]
UQW22_16385: FtsW/RodA/SpoVE family cell cycle protein [K03588; EC 2.4.99.28]
UQW22_05725: penicillin-binding protein 2 [K05364]
UQW22_06155: D-alanyl-D-alanine carboxypeptidase family protein [K07260; EC 3.4.17.14]
UQW22_06950: M15 family metallopeptidase [K07260; EC 3.4.17.14]
